Teichoic acid biosynthesis - Pseudomonas cannabina pv. alisalensis
KEGG pathway pcab00552
Organism: Pseudomonas cannabina pv. alisalensis (Prokaryotes > Bacteria > other Gammaproteobacteria > Pseudomonas)
Genes are placed on KEGG's reference pathway by orthology. The organism may not use every step.
Class: Metabolism > Glycan biosynthesis and metabolism

Teichoic acids (TAs) are a class of cell surface glycopolymers found in the cell wall of Gram-positive bacteria. They are anionic polymers consisting of glycerol phosphate (GroP) or ribitol phosphate (RboP) repeat units linked by phosphodiester bonds. There are two types of teichoic acids: wall teichoic acid (WTA), which is attached to peptidoglycan by a disaccharide linkage unit, and lipoteichoic acid (LTA), which is attached to the plasma membrane by the Glc-DAG anchor. The repat units of both WTA and LTA may further be modified by glycosyl residues and/or D-alanine esters, generating structural variations.

[Reactions]
  di-trans,poly-cis-Undecaprenyl diphosphate => di-trans,poly-cis-Undecaprenyl phosphate. di-trans,poly-cis-Undecaprenyl diphosphate + H2O <=> di-trans,poly-cis-Undecaprenyl phosphate + Orthophosphate (R05627, EC 3.6.1.27). Catalysed by undecaprenyl-diphosphatase: JGS08_11990.

[Compounds on the reference map, across all species]
UDP-N-acetyl-alpha-D-glucosamine; Choline; D-Alanine; CDP-choline; Phosphatidylglycerol; CDP-glycerol; Choline phosphate; 1,2-Diacyl-sn-glycerol; CDP-ribitol; di-trans,poly-cis-Undecaprenyl diphosphate; UDP-2-acetamido-4-dehydro-2,6-dideoxyglucose; di-trans,poly-cis-Undecaprenyl phosphate; N-Acetyl-beta-D-mannosaminyl-(1->4)-N-acetyl-alpha-D-glucosaminyl-diphospho-ditrans,octacis-undecaprenol; UDP-D-glucose; UDP-D-galactose; UDP-N-acetyl-D-glucosamine; UDP-N-acetyl-D-galactosamine; UDP-N-acetyl-D-mannosamine; beta-GlcNAc-P-undecaprenol; N-Acetyl-alpha-D-glucosaminyl-diphospho-ditrans,octacis-undecaprenol; 4-O-[(2R)-1-Glycerophospho]-N-acetyl-beta-D-mannosaminyl-(1->4)-N-acetyl-alpha-D-glucosaminyl-diphospho-ditrans,octacis-undecaprenol; PolyGroP-WTA; alpha-Glycosylated WTA; Und-PP-GlcNAc-ManNAc-GroP-RboP; PolyRboP-WTA; beta-Glycosylated WTA; (Ala)1 (Glc)1 (GlcNAc)1 (Gro)1 (ManNAc)1 (Rib-ol)2 (*)1 (P)3 (PP-Und)1; (GlcNAc)1 (Gro)2 (ManNAc)1 (P)2 (PP-Und)1; (GlcNAc)1 (Gro)2 (ManNAc)1 (Rib-ol)1 (*)1 (P)3 (PP-Und)1; alpha-O-GlcNAcylated WTA; (Ala)1 (GlcNAc)2 (Gro)2 (ManNAc)1 (Rib-ol)1 (*)1 (P)3 (PP-Und)1; beta-O-GlcNAcylated WTA; (Ala)1 (GlcNAc)2 (Gro)2 (ManNAc)1 (Rib-ol)1 (*)1 (P)3 (PP-Und)1; (GlcNAc)2 (Gro)2 (ManNAc)1 (Rib-ol)1 (*)1 (P)3 (PP-Und)1; (Ala)1 (GlcNAc)2 (Gro)2 (ManNAc)1 (Rib-ol)1 (*)1 (P)3 (PP-Und)1; (Ala)1 (Glc)1 (GlcNAc)1 (Gro)2 (ManNAc)1 (*)1 (P)2 (PP-Und)1; beta-Glc-DAG; Glc2-DAG; GroP-Glc2DAG; Polyglycerolphosphate lipoteichoic acid; (DAG)1 (Glc)2 (GlcNAc)1 (Gro)2 (*)1 (P)2; (Ala)1 (DAG)1 (Glc)2 (GlcNAc)1 (Gro)2 (*)1 (P)2; alpha-Glc-DAG; GalGlc-DAG; GroP-Gal-Glc-DAG; Polyglycerolphosphate lipoteichoic acid; Und-P-Gal; (DAG)1 (Gal)2 (Glc)1 (Gro)2 (*)1 (P)2; (Ala)1 (DAG)1 (Gal)2 (Glc)1 (Gro)2 (*)1 (P)2; UDP-AATGal; (FucNAc4N)1 (PP-Und)1; (FucNAc4N)1 (Glc)1 (PP-Und)1; (FucNAc4N)1 (Glc)1 (Rib-ol)1 (P)1 (PP-Und)1; (FucNAc4N)1 (GalNAc)1 (Glc)1 (Rib-ol)1 (P)1 (PP-Und)1; (FucNAc4N)1 (GalNAc)2 (Glc)1 (Rib-ol)1 (P)1 (PP-Und)1; (Cho)1 (FucNAc4N)1 (GalNAc)2 (Glc)1 (Rib-ol)1 (P)2 (PP-Und)1; (Cho)2 (FucNAc4N)1 (GalNAc)2 (Glc)1 (Rib-ol)1 (P)3 (PP-Und)1; (Cho)4 (FucNAc4N)2 (GalNAc)4 (Glc)2 (Rib-ol)2 (*)1 (P)6 (PP-Und)1; (Cho)4 (DAG)1 (FucNAc4N)2 (GalNAc)4 (Glc)3 (Rib-ol)2 (*)1 (P)6

[Related pathways]
  Glycerolipid metabolism; Terpenoid backbone biosynthesis
